Pyrimidine degradation in Geotalea uraniireducens Rf4

Genome GCF_000016745.1 (Thermodesulfobacteriota); 4 of 7 orthologous groups present.

- PncA, Ureidoacrylate amidohydrolase (COG1335; EC 3.5.1.110): GURA_RS00845 (WP_011937113.1, 223 aa), GURA_RS04635 (WP_011937847.1, 187 aa), GURA_RS06115 (WP_011938123.1, 207 aa), GURA_RS06505 (WP_011938196.1, 201 aa), GURA_RS08825 (WP_011938639.1, 196 aa)
  (1) (Z)-3-ureidoacrylate + H2O + H(+) = (Z)-3-aminoacrylate + NH4(+) + CO2. (2) (Z)-2-methylureidoacrylate + H2O + H(+) = (Z)-2-methylaminoacrylate + NH4(+) + CO2
- RidA, Enamine deaminase RidA (COG0251; EC 3.5.99.10): GURA_RS16085 (WP_011939986.1, 127 aa)
  (1) 2-iminobutanoate + H2O = 2-oxobutanoate + NH4(+). (2) 2-iminopropanoate + H2O = pyruvate + NH4(+)
- NfnB, Malonic semialdehyde reductase (COG0778; EC 1.1.1.298): GURA_RS06335 (WP_011938163.1, 186 aa), GURA_RS06835 (WP_011938262.1, 178 aa), GURA_RS10670 (WP_041245905.1, 173 aa), GURA_RS12380 (WP_011939304.1, 303 aa), GURA_RS17925 (WP_011940329.1, 186 aa)
  3-hydroxypropanoate + NADP(+) = 3-oxopropanoate + NADPH + H(+)
- RutF, NADH-flavin reductase (COG1853; EC 1.5.1.42): GURA_RS14480 (WP_011939693.1, 200 aa)
  FMNH2 + NAD(+) = FMN + NADH + 2 H(+)
Not found in this genome: SsuD (COG2141), YdfG (COG4221), UraA (COG2233)
